Phosphatidylethanolamine biosynthesis in Roseospirillum parvum

Class: Phospholipid metabolism. Proteins placed by automatic annotation (unreviewed entries).

Sub-pathway: phosphatidylethanolamine from CDP-diacylglycerol
Step 2 of 2: phosphatidylserine decarboxylase (EC 4.1.1.65). Genes: psd (SAMN05421742_11425, A0A1G8FIF2)
  a 1,2-diacyl-sn-glycero-3-phospho-L-serine + H(+) = a 1,2-diacyl-sn-glycero-3-phosphoethanolamine + CO2 [RHEA:20828]
